Pathway: Mitophagy - animal - Silurus meridionalis (southern catfish)
KEGG pathway smeo04137
Organism: Silurus meridionalis (southern catfish) (Eukaryotes > Animals > Fishes > Siluriformes)
Genes are placed on KEGG's reference pathway by orthology. The organism may not use every step.
Class: Cellular Processes > Transport and catabolism

## Interactions and regulation (reference wiring, genes placed by orthology)
  Key: -> activation, -| inhibition, => induced expression, =| repressed expression, --- binding, -+- dissociation, ..> indirect effect, -/- lost interaction, ... state change.
  amfra -> the complex of uba52 group (uba52, rps27a, 124379083 [UBB_C], 124379084 [UBB_C]) + mfn2 group (mfn2, rhot1a, rhot2, fkbp8, tomm70, 124390979 [MFN1], 124381953 [RHOT1]) (ubiquitination)
  smurf1/smurf2/124384389 [SMURF] -> the complex of uba52 group + mfn2 group (ubiquitination)
  traf2b/traf2a -> the complex of uba52 group + mfn2 group (ubiquitination)
  marchf5 -> the complex of uba52 group + mfn2 group (ubiquitination)
  ambra1b -> pink1
  pink1 -> bcl2l1 (phosphorylation)
  bcl2l1 -| pgam5
  pgam5 -| fundc1 (dephosphorylation)
  fundc1 --- gabarapa group (gabarapa, gabarapl2, gabarapb, map1lc3b, map1lc3cl, map1lc3c, map1lc3a, zgc:92606)
  the complex of pink1 + tomm40l/tomm40/si:dkey-71l1.1 + tomm70 + tomm20b + tomm7 -> siah1; arih1l/arih1; becn1
  the complex of pink1 + tomm40l/tomm40/si:dkey-71l1.1 + tomm70 + tomm20b + tomm7 -> prkn (phosphorylation)
  arih1l/arih1 -> the complex of uba52 group + mfn2 group (ubiquitination)
  siah1 -> the complex of uba52 group + mfn2 group (ubiquitination)
  prkn -> the complex of uba52 group + mfn2 group (ubiquitination)
  prkn -| mfn2
  mfn2 --- opa1
  mul1/mul2 -> the complex of uba52 group + mfn2 group (ubiquitination)
  tbk1 -> sqstm1; calcoco2; optn (phosphorylation)
  calcoco2 --- gabarapa group
  sqstm1 --- gabarapa group
  optn --- gabarapa group
  usp8 -> prkn
  124400912 [USP15] -| mfn2 group
  mfn2 group --- tax1bp1a/tax1bp1b; sqstm1; calcoco2; optn; nbr1a/nbr1b
  tax1bp1a/tax1bp1b --- gabarapa group
  nbr1a/nbr1b --- gabarapa group
  usp30 -| mfn2 group
  csnk2a1 group (csnk2a1, csnk2a2b, csnk2a2a, csnk2a4, csnk2b, zgc:86598) -| fundc1 (phosphorylation)
  src/124402185 [SRC] -| fundc1 (phosphorylation)
  ulk1b/ulk1a -> fundc1; bnip3; bnip3lb/bnip3la (phosphorylation)
  bnip3lb/bnip3la --- gabarapa group
  bnip3 --- gabarapa group
  eif2ak3 -> eif2s1b (phosphorylation)
  eif2s1b -> atf4a
  atf4a => prkn
  hrasb group (hrasb, hrasa, kras, nras, mrasb, mrasa, rras2, rras, zgc:55558) -> hif1ab/hif1aa/hif1al (indirect effect)
  hif1ab/hif1aa/hif1al => bnip3; bnip3lb/bnip3la
  mapk8b group (mapk8b, mapk8a, mapk9, mapk10) -> jun/june/124387939 [JUN] (phosphorylation)
  e2f1 => bnip3
  rela =| bnip3
  bcl2l13 --- gabarapa group
  fkbp8 --- gabarapa group
  mul1/mul2 --- gabarapa group
  samm50/samm50l --- gabarapa group
  phb2a --- gabarapa group
  nlrx1 --- gabarapa group
  mtx3 group (mtx3, mtx1a, mtx2, 124381775 [MTX]) --- gabarapa group
  sp1 => bnip3lb/bnip3la
  tp53/124386843 [TP53] => bnip3lb/bnip3la
  rabgef1/rabgef1l/124380870 [RABGEF1] -> rab5ab group (rab5ab, rab5aa, rab5b, rab5c, 124389403 [RAB5C])
  the complex of mon1bb/mon1a + ccz1 -> rab7b/rab7a/124392944 [RAB7A]
  prkn -> mitfa/124399197 [MITF]; tfeb; tfe3a (indirect effect)
  fis1 -> tbc1d15/tbc1d17/si:dkey-238d18.4
  tbc1d15/tbc1d17/si:dkey-238d18.4 -> rab7b/rab7a/124392944 [RAB7A]

## Genes
  hrasb (124379989): HRas proto-oncogene, GTPase b [K02833]
  hrasa (124392405): HRas proto-oncogene, GTPase a [K02833]
  uba52 (124402892): ubiquitin-60S ribosomal protein L40 [K02927]
  rps27a (124381584): ubiquitin-40S ribosomal protein S27a [K02977]
  zgc:86598 (124376250): STKc_CK2_alpha domain-containing protein [K03097; EC 2.7.11.1]
  csnk2a1 (124384029): casein kinase II subunit alpha [K03097; EC 2.7.11.1]
  csnk2a2b (124385905): casein kinase II subunit alpha' [K03097; EC 2.7.11.1]
  csnk2a2a (124390928): casein kinase 2, alpha prime polypeptide a [K03097; EC 2.7.11.1]
  csnk2a4 (124402311): casein kinase II subunit alpha isoform X1 [K03097; EC 2.7.11.1]
  csnk2b (124381936): casein kinase II subunit beta isoform X1 [K03115]
  traf2b (124378726): TNF receptor-associated factor 2 [K03173; EC 2.3.2.27]
  traf2a (124380617): LOW QUALITY PROTEIN: TNF receptor-associated factor 2 [K03173; EC 2.3.2.27]
  eif2s1b (124376750): translation initiation factor 2 subunit 1 [K03237]
  atf4a (124392712): cyclic AMP-dependent transcription factor ATF-4 [K04374]
  mapk8b (124388678): mitogen-activated protein kinase 8 isoform X1 [K04440; EC 2.7.11.24]
  mapk8a (124396097): mitogen-activated protein kinase 8 isoform X1 [K04440; EC 2.7.11.24]
  mapk9 (124397718): mitogen-activated protein kinase 9 [K04440; EC 2.7.11.24]
  mapk10 (124397814): mitogen-activated protein kinase 10 isoform X1 [K04440; EC 2.7.11.24]
  jun (124377376): transcription factor AP-1 [K04448]
  june (124378958): junE proto-oncogene, AP-1 transcription factor subunit [K04448]
  124387939: transcription factor AP-1-like [K04448]
  tp53 (124379345): cellular tumor antigen p53 isoform X1 [K04451]
  124386843: cellular tumor antigen p53-like [K04451]
  siah1 (124396254): E3 ubiquitin-protein ligase Siah1 isoform X1 [K04506; EC 2.3.2.27]
  prkn (124402771): E3 ubiquitin-protein ligase parkin [K04556; EC 2.3.2.31]
  bcl2l1 (124399040): bcl-2-like protein 1 [K04570]
  smurf1 (124376064): E3 ubiquitin-protein ligase SMURF1 isoform X1 [K04678; EC 2.3.2.26]
  124384389: E3 ubiquitin-protein ligase SMURF2-like [K04678; EC 2.3.2.26]
  smurf2 (124396654): E3 ubiquitin-protein ligase SMURF2 [K04678; EC 2.3.2.26]
  sp1 (124402225): transcription factor Sp1 [K04684]
  rela (124381416): transcription factor p65 [K04735]
  tbk1 (124401336): serine\/threonine-protein kinase TBK1 [K05410; EC 2.7.11.10]
  pink1 (124399127): serine\/threonine-protein kinase PINK1, mitochondrial [K05688; EC 2.7.11.1]
  src (124398760): proto-oncogene tyrosine-protein kinase Src isoform X1 [K05704; EC 2.7.10.2]
  124402185: proto-oncogene tyrosine-protein kinase Src-like isoform X1 [K05704; EC 2.7.10.2]
  mfn2 (124399536): mitofusin-2 [K06030; EC 3.6.5.-]
  samm50 (124385590): outer membrane protein insertion porin family [K07277]
  samm50l (124400729): outer membrane protein insertion porin family [K07277]
  kras (124392449): GTPase KRas isoform X1 [K07827]
  zgc:55558 (124396747): GTPase KRas [K07827]
  nras (124399950): GTPase NRas [K07828]
  rras2 (124391080): Ras-related protein R-Ras2 [K07830]
  rras (124396824): Ras-related protein R-Ras2 [K07830]
  mrasb (124380166): Ras-related protein M-Ras [K07831]
  mrasa (124382626): Ras-related protein M-Ras [K07831]
  rhot1a (124376395): mitochondrial Rho GTPase 1 [K07870; EC 3.6.5.-]
  124381953: mitochondrial Rho GTPase 1 [K07870; EC 3.6.5.-]
  rhot2 (124384280): mitochondrial Rho GTPase 2 [K07871; EC 3.6.5.-]
  rab5ab (124375507): RAB5A, member RAS oncogene family, b [K07887]
  rab5aa (124382072): RAB5A, member RAS oncogene family, a [K07887]
  rab5b (124383331): ras-related protein Rab-5B [K07888]
  124389403: ras-related protein Rab-5C-like [K07889]
  rab5c (124396751): ras-related protein Rab-5C [K07889]
  124392944: ras-related protein rab7-like [K07897; EC 3.6.5.2]
  rab7b (124400200): ras-related protein Rab-7b [K07897; EC 3.6.5.2]
  rab7a (124402161): ras-related protein Rab-7a [K07897; EC 3.6.5.2]
  hif1ab (124376676): hypoxia-inducible factor 1 alpha [K08268]
  hif1aa (124378222): hypoxia-inducible factor 1 alpha [K08268]
  hif1al (124394423): hypoxia-inducible factor 1 alpha [K08268]
  becn1 (124388577): beclin-1 isoform X1 [K08334]
  gabarapa (124379359): GABA(A) receptor-associated protein a [K08341]
  zgc:92606 (124383958): gamma-aminobutyric acid receptor-associated protein-like 1 [K08341]
  gabarapl2 (124386618): gamma-aminobutyric acid receptor-associated protein-like 2 isoform X1 [K08341]
  gabarapb (124387852): GABA(A) receptor-associated protein b [K08341]
  124379083: LOW QUALITY PROTEIN: polyubiquitin-C-like [K08770]
  124379084: polyubiquitin-B isoform X1 [K08770]
  eif2ak3 (124402539): eukaryotic translation initiation factor 2-alpha kinase 3 [K08860; EC 2.7.11.1]
  tfe3a (124399598): transcription factor E3 [K09105]
  foxo3a (124389907): forkhead box protein O3 [K09408]
  foxo3b (124401795): forkhead box protein O3 [K09408]
  mitfa (124387025): microphthalmia-associated transcription factor [K09455]
  124399197: microphthalmia-associated transcription factor [K09455]
  fkbp8 (124391556): peptidyl-prolyl cis-trans isomerase FKBP8 [K09574; EC 5.2.1.8]
  map1lc3b (124385795): microtubule-associated proteins 1A/1B light chain 3B [K10435]
  map1lc3cl (124386120): microtubule-associated proteins 1A/1B light chain 3C [K10435]
  map1lc3c (124390821): microtubule-associated proteins 1A/1B light chain 3C [K10435]
  map1lc3a (124402014): microtubule-associated proteins 1A/1B light chain 3A [K10435]
  amfra (124392624): autocrine motility factor receptor a isoform X1 [K10636; EC 2.3.2.36]
  marchf5 (124399460): E3 ubiquitin-protein ligase MARCH5 isoform X1 [K10660; EC 2.3.2.27]
  si:dkey-71l1.1 (124379446): mitochondrial import receptor subunit TOM40 [K11518]
  tomm40l (124382220): mitochondrial import receptor subunit TOM40 [K11518]
  tomm40 (124385296): mitochondrial import receptor subunit TOM40 [K11518]
  usp8 (124395649): LOW QUALITY PROTEIN: ubiquitin carboxyl-terminal hydrolase 8 [K11839; EC 3.4.19.12]
  usp30 (124380567): ubiquitin carboxyl-terminal hydrolase 30 isoform X1 [K11851; EC 3.4.19.12]
  arih1l (124391043): E3 ubiquitin-protein ligase arih1l [K11968; EC 2.3.2.31]
  arih1 (124396181): E3 ubiquitin-protein ligase arih1 [K11968; EC 2.3.2.31]
  nlrx1 (124394451): NLR family member X1 [K12653]
  vcp (124380772): transitional endoplasmic reticulum ATPase [K13525]
  sqstm1 (124386282): sequestosome-1 [K14381]
  bnip3 (124388608): BCL2/adenovirus E1B 19 kDa protein-interacting protein 3 [K15464]
  bnip3lb (124393594): BCL2 interacting protein 3 like b [K15465]
  bnip3la (124400222): BCL2 interacting protein 3 like a [K15465]
  bcl2l13 (124395827): Bcl-2-like protein 13 [K15485]
  tfeb (124402149): transcription factor EB [K15590]
  pgam5 (124380603): serine\/threonine-protein phosphatase PGAM5, mitochondrial isoform X1 [K15637; EC 3.1.3.16]
  mul1 (124399353): mitochondrial ubiquitin ligase activator of NFKB 1 [K15688; EC 2.3.2.27]
  mul2 (124402854): mitochondrial ubiquitin ligase activator of nfkb 1-A isoform X1 [K15688; EC 2.3.2.27]
  opa1 (124385381): dynamin-like 120 kDa protein, mitochondrial [K17079; EC 3.6.5.5]
  phb2a (124403005): prohibitin 2 [K17081]
  e2f1 (124398910): transcription factor E2F1 [K17454]
  tomm70 (124387932): mitochondrial import receptor subunit TOM70 [K17768]
  tomm20b (124391263): mitochondrial import receptor subunit TOM20 [K17770]
  tomm7 (124376404): mitochondrial import receptor subunit TOM7 homolog [K17771]
  mtx3 (124380432): metaxin [K17776]
  124381775: metaxin [K17776]
  mtx1a (124385321): metaxin [K17776]
  mtx2 (124393551): metaxin [K17776]
  atg9b (124384061): autophagy-related protein 9B [K17907]
  atg9a (124391243): autophagy-related protein 9A [K17907]
  fis1 (124387100): mitochondrial fission 1 protein [K17969]
  ambra1b (124392492): activating molecule in BECN1-regulated autophagy protein 1B isoform X1 [K17985]
  fundc1 (124379222): FUN14 domain-containing protein 1 [K17986]
  nbr1a (124389435): NBR1 autophagy cargo receptor a isoform X1 [K17987]
  nbr1b (124397117): LOW QUALITY PROTEIN: next to BRCA1 gene 1 protein [K17987]
  tbc1d17 (124396538): LOW QUALITY PROTEIN: TBC1 domain family member 17 [K19945]
  optn (124400800): optineurin [K19946]
  124380870: rab5 GDP/GTP exchange factor-like isoform X1 [K20131]
  rabgef1 (124393741): rab5 GDP/GTP exchange factor isoform X1 [K20131]
  rabgef1l (124402867): RAB guanine nucleotide exchange factor (GEF) 1, like [K20131]
  si:dkey-238d18.4 (124394373): TBC1 domain family member 15 [K20168]
  tbc1d15 (124395689): TBC1 domain family member 15 [K20168]
  mon1bb (124402140): vacuolar fusion protein MON1 homolog B [K20195]
  mon1a (124402142): LOW QUALITY PROTEIN: vacuolar fusion protein MON1 homolog A [K20195]
  124400912: ubiquitin carboxyl-terminal hydrolase 15-like isoform X1 [K21343; EC 3.4.19.12]
  tax1bp1a (124376277): tax1-binding protein 1 homolog A [K21347]
  tax1bp1b (124384837): tax1-binding protein 1 homolog B isoform X1 [K21347]
  calcoco2 (124389194): calcium-binding and coiled-coil domain-containing protein 2 [K21348]
  124390979: mitofusin 1 [K21356; EC 3.6.5.-]
  ulk1b (124397721): LOW QUALITY PROTEIN: serine\/threonine-protein kinase ULK1 [K21357; EC 2.7.11.1]
  ulk1a (124400383): serine\/threonine-protein kinase ULK1a isoform X1 [K21357; EC 2.7.11.1]
  ccz1 (124389394): LOW QUALITY PROTEIN: vacuolar fusion protein CCZ1 homolog [K27045]
